Organism: Horticoccus luteus. Proteins placed by automatic annotation (unreviewed entries).

Sub-pathway: L-histidine from 5-phospho-alpha-D-ribose 1-diphosphate
Step 1 of 9: ATP phosphoribosyltransferase (EC 2.4.2.17). Genes: hisG (K0B96_05525, A0A8F9TZJ4)
  1-(5-phospho-beta-D-ribosyl)-ATP + diphosphate = 5-phospho-alpha-D-ribose 1-diphosphate + ATP [RHEA:18473]
Step 3 of 9: phosphoribosyl-AMP cyclohydrolase (EC 3.5.4.19); phosphoribosyl-ATP diphosphatase (EC 3.6.1.31). Genes: hisI (K0B96_12350, A0A8F9XFH5)
  1-(5-phospho-beta-D-ribosyl)-5'-AMP + H2O = 1-(5-phospho-beta-D-ribosyl)-5-[(5-phospho-beta-D-ribosylamino)methylideneamino]imidazole-4-carboxamide [RHEA:20049]
  1-(5-phospho-beta-D-ribosyl)-ATP + H2O = 1-(5-phospho-beta-D-ribosyl)-5'-AMP + diphosphate + H(+) [RHEA:22828]
Step 4 of 9: 1-(5-phosphoribosyl)-5-[(5-phosphoribosylamino)methylideneamino]imidazole-4-carboxamide isomerase (EC 5.3.1.16). Genes: hisA (K0B96_07640, A0A8F9XL92)
  1-(5-phospho-beta-D-ribosyl)-5-[(5-phospho-beta-D-ribosylamino)methylideneamino]imidazole-4-carboxamide = 5-[(5-phospho-1-deoxy-D-ribulos-1-ylimino)methylamino]-1-(5-phospho-beta-D-ribosyl)imidazole-4-carboxamide [RHEA:15469]
Step 5 of 9: imidazole glycerol-phosphate synthase (EC 4.3.2.10). Genes: K0B96_09280 (A0A8F9TTY9), hisF (K0B96_08130, A0A8F9XMR7)
  5-[(5-phospho-1-deoxy-D-ribulos-1-ylimino)methylamino]-1-(5-phospho-beta-D-ribosyl)imidazole-4-carboxamide + L-glutamine = D-erythro-1-(imidazol-4-yl)glycerol 3-phosphate + 5-amino-1-(5-phospho-beta-D-ribosyl)imidazole-4-carboxamide + L-glutamate + H(+) [RHEA:24793]
Step 5 of 9: imidazole glycerol-phosphate synthase (EC 4.3.2.10); glutaminase (EC 3.5.1.2). Genes: hisH (K0B96_09285, A0A8F9TTJ6), hisH (K0B96_03855, A0A8F9XGZ2)
  5-[(5-phospho-1-deoxy-D-ribulos-1-ylimino)methylamino]-1-(5-phospho-beta-D-ribosyl)imidazole-4-carboxamide + L-glutamine = D-erythro-1-(imidazol-4-yl)glycerol 3-phosphate + 5-amino-1-(5-phospho-beta-D-ribosyl)imidazole-4-carboxamide + L-glutamate + H(+) [RHEA:24793]
  L-glutamine + H2O = L-glutamate + NH4(+) [RHEA:15889]
Step 6 of 9: imidazoleglycerol-phosphate dehydratase (EC 4.2.1.19). Genes: hisB (K0B96_03850, A0A8F9TXE7)
  D-erythro-1-(imidazol-4-yl)glycerol 3-phosphate = 3-(imidazol-4-yl)-2-oxopropyl phosphate + H2O [RHEA:11040]
Step 7 of 9: histidinol-phosphate transaminase (EC 2.6.1.9). Genes: hisC (K0B96_03845, A0A8F9TX55), hisC (K0B96_14940, A0A8F9XL06)
  L-histidinol phosphate + 2-oxoglutarate = 3-(imidazol-4-yl)-2-oxopropyl phosphate + L-glutamate [RHEA:23744]
Step 8 of 9: histidinol-phosphatase (EC 3.1.3.15). Genes: hisN (K0B96_12570, A0A8F9TU32), K0B96_16640 (A0A8F9XH41)
  L-histidinol phosphate + H2O = L-histidinol + phosphate [RHEA:14465]

Pathway: L-histidine biosynthesis (amino-acid biosynthesis) in Horticoccus luteus.
